Organism: Setaria viridis
Source: MapMan bin assignment (PLAZA 5.0)

Peptide chain release factor (2):
LOC117867069 LOC117849675

Peptide chain release factor (3):
- LOC117850434 (peptide chain release factor PrfB3, chloroplastic)
- LOC117845171 (peptide chain release factor PrfB1, chloroplastic)
- LOC117836212 (peptide chain release factor PrfB2, chloroplastic)

Ribosome recycling factor (2):
LOC117864136 LOC117860840

MapMan bin: Protein biosynthesis > organelle machinery > translation termination
Identifier: 17.7.5
Parent bin: Protein biosynthesis > organelle machinery
Child terms with annotated genes: Protein biosynthesis > organelle machinery > translation termination > peptide chain release factor (PrfA) (2); Protein biosynthesis > organelle machinery > translation termination > peptide chain release factor (PrfB) (3); Protein biosynthesis > organelle machinery > translation termination > ribosome recycling factor (RRF) (2)
